Organism: Olivibacter SDN3, genome GCF_014334135.1 (Bacteroidota); 6 of 8 orthologous groups of one pathway present.

- Zwf, Glucose-6-phosphate dehydrogenase (COG0364; EC 1.1.1.49): H8S90_RS03115 (WP_187341146.1, 499 aa)
- Pgl, 6-phosphogluconolactonase (COG0363; EC 3.1.1.31): H8S90_RS01880 (WP_187340933.1, 244 aa), H8S90_RS03120 (WP_187341147.1, 236 aa), H8S90_RS06955 (WP_187341842.1, 640 aa), H8S90_RS21545 (WP_187339859.1, 259 aa)
- Gnd, 6-phosphogluconate dehydrogenase (COG0362; EC 1.1.1.44): H8S90_RS03110 (WP_187341145.1, 471 aa)
- Rpe, Ribulose-5-phosphate 3-epimerase (COG0036; EC 5.1.3.1): H8S90_RS19780 (WP_187339531.1, 223 aa)
- RpiB, Ribose 5-phosphate isomerase B (COG0698; EC 5.3.1.6): H8S90_RS00075 (WP_187340631.1, 147 aa), H8S90_RS22200 (WP_255501698.1, 153 aa)
- TalB, Transaldolase (COG0176; EC 2.2.1.2): H8S90_RS16925 (WP_187339039.1, 219 aa)
Not found in this genome: RpiA (COG0120), TktA (COG0021)

Pathway or system: Pentose phosphate pathway.
